Dopamine biosynthesis in Heliornis fulica

Class: Catecholamine biosynthesis. Proteins placed by automatic annotation (unreviewed entries).

Other members. Genes: Th_1 (HELFUL_R13660, A0A7L2B5G5)
